Multi-process regulation > UPR (Unfolded Protein Response) signalling > S1P/S2P-bZIP17/28 pathway > regulatory co-chaperone (BAG7)
Zea mays, MapMan bin assignment (PLAZA 5.0)

Identifier: 27.11.2.4
Parent bin: Multi-process regulation > UPR (Unfolded Protein Response) signalling > S1P/S2P-bZIP17/28 pathway

Genes assigned to this bin (2):
- LOC100273212 (BAG family molecular chaperone regulator 7)
- LOC100283684 (IQ calmodulin-binding motif family protein)
